A KEGG organism pathway
Organism: Haloferax gibbonsii (Prokaryotes > Archaea > Methanobacteriota > Haloferax)
Genes are placed on KEGG's reference pathway by orthology. The organism may not use every step.
Only part of this genome's gene assignments is listed here.

Genes
  dnaK (ABY42_07750): molecular chaperone DnaK [K04043]
  ABY42_00655: thermosome subunit [K04077; EC 5.6.1.7]
  ABY42_02095: thermosome subunit [K04077; EC 5.6.1.7]
  ABY42_03705: thermosome subunit [K04077; EC 5.6.1.7]

Name of this pathway: Integrated stress response (ISR) signaling pathway - Haloferax gibbonsii
KEGG pathway hgi04156
Class: Cellular Processes > Cell growth and death
